MapMan bin: Cytoskeleton organisation > actin and tubulin folding > CCT chaperonin folding complex > subunit eta (CCT7)
Species: Marchantia polymorpha
Database: MapMan bin assignment (MapMan store resource 538)
Identifier: 20.3.1.7
Parent bin: Cytoskeleton organisation > actin and tubulin folding > CCT chaperonin folding complex

Genes assigned to this bin (1):
- mapoly0156s0015
